Alternate Carbon Metabolism in Nitrospiraceae bacterium
Subsystem of Nitrospiraceae bacterium isolate NOB02 (Dengtongchu/Genome-metabolic-model), a genome-scale metabolic model of Nitrospiraceae bacterium. It holds 89 reactions and 58 genes.
The model file names no subsystems; reactions are grouped by the subsystem or pathway that their identifiers have in BiGG, VMH, KEGG or MetaCyc, so a group may be only a fragment of its pathway.

1. N-acetylmuramate 6-phosphate hydrolase, EC 4.2.1.126
   N-acetylmuramate 6-phosphate + H2O -> N-Acetyl-D-glucosamine 6-phosphate + D-Lactate  (cytosol)

2. Adenosine hydrolase, EC 3.2.2.1, 3.2.2.7, 3.2.2.8
   Adenosine + H2O -> Adenine + D-Ribose  (cytosol)
   Genes: MEX5283090_1 or MEX5283718_1

3. Ribokinase, EC 2.7.1.15
   ATP + D-Ribose -> ADP + H+ + Alpha-D-Ribose 5-phosphate  (cytosol)
   Genes: MEX5283091_1

4. Phosphopentomutase, EC 5.4.2.2, 5.4.2.7
   Alpha-D-Ribose 1-phosphate <-> Alpha-D-Ribose 5-phosphate  (cytosol)
   Genes: MEX5280969_1

5. Alcohol dehydrogenase (butanol), EC 1.1.1.-
   Butanol + NAD+ <-> Butanal + H+ + NADH  (cytosol)

6. Aldehyde dehydrogenase (butanal, NAD)
   Butanal + H2O + NAD+ -> Butyrate (n-C4:0) + 2 H+ + NADH  (cytosol)

7. Acetyl-CoA:butyrate-CoA transferase, EC 2.8.3.8
   Acetyl-CoA + Butyrate (n-C4:0) -> Acetate + Butanoyl-CoA  (cytosol)

8. Aldehyde dehydrogenase (phenylacetaldehyde, NAD), EC 1.2.1.39, 1.2.1.5
   H2O + NAD+ + Phenylacetaldehyde <-> 2 H+ + NADH + Phenylacetic acid  (cytosol)
   Genes: MEX5283520_1

9. Aldehyde dehydrogenase (propanal, NADP)
   H2O + NADP+ + Propanal -> 2 H+ + NADPH + Propionate (n-C3:0)  (cytosol)
   Genes: MEX5282172_1

10. Propionate kinase, EC 2.7.2.15
   ADP + Propanoyl phosphate <-> ATP + Propionate (n-C3:0)  (cytosol)
   Genes: MEX5283892_1

11. 3,5-cyclic-nucleotide phosphodiesterase
   Cyclic diguanosine monophosphate + H2O -> 5-Phosphoguanylyl(3->5)guanosine + H+  (cytosol)
   Genes: MEX5280144_1 or MEX5280203_1 or MEX5280305_1 or MEX5281546_1 or MEX5281811_1 or MEX5281921_1 or MEX5281922_1 or MEX5282491_1 or MEX5283637_1 or MEX5283760_1

12. Cytidine hydrolase, EC 3.2.2.3, 3.2.2.8
   Cytidine + H2O -> Cytosine + D-Ribose  (cytosol)
   Genes: MEX5283090_1 or MEX5283718_1

13. 2,4-dihydroxyhept-2-ene-1,7-dioic acid aldolase, EC 4.1.2.52
   2,4-Dihydroxyhept-2-enedioate -> Pyruvate + Succinic semialdehyde  (cytosol)

14. Methylisocitrate lyase, EC 4.1.3.30
   Methylisocitrate <-> Pyruvate + Succinate  (cytosol)
   Genes: MEX5281408_1

15. Propanoyl-CoA: succinate CoA-transferase, EC 2.8.3.1
   Propanoyl-CoA + Succinate -> Propionate (n-C3:0) + Succinyl-CoA  (cytosol)

16. Methylmalonyl-CoA mutase, EC 5.4.99.2
   Succinyl-CoA -> (R)-Methylmalonyl-CoA  (cytosol)
   Genes: MEX5281400_1 and MEX5281402_1

17. Methylmalonyl-CoA epimerase, EC 5.1.99.1
   (R)-Methylmalonyl-CoA <-> (S)-Methylmalonyl-CoA  (cytosol)
   Genes: MEX5281391_1

18. Methylmalonyl-CoA decarboxylase, EC 4.1.1.41, 4.1.1.9
   H+ + (S)-Methylmalonyl-CoA -> CO2 + Propanoyl-CoA  (cytosol)

19. 2-methylcitrate synthase, EC 2.3.3.5
   H2O + Oxaloacetate + Propanoyl-CoA -> 2-Methylcitrate + CoA + H+  (cytosol)
   Genes: MEX5281409_1

20. 2-methylcitrate dehydratase, EC 4.2.1.79
   2-Methylcitrate -> Cis-2-Methylaconitate + H2O  (cytosol)
   Genes: MEX5281407_1

21. 2-methylisocitrate dehydratase, EC 4.2.1.99
   Cis-2-Methylaconitate + H2O <-> Methylisocitrate  (cytosol)

22. Propanoyl-CoA:NADP+ 2-oxidoreductase, EC 1.3.1.-, 1.3.1.84
   NADP+ + Propanoyl-CoA <-> H+ + NADPH + Propenoyl-CoA  (cytosol)
   Genes: MEX5281704_1

23. Glycerol-2-phosphate phosphatase, EC 3.1.3.19
   Glycerol 2-phosphate + H2O -> Glycerol + Phosphate  (cytosol)
   Genes: MEX5281663_1

24. Glycerol-3-phosphate dehydrogenase (NADP), EC 1.1.1.94
   Glycerol 3-phosphate + NADP+ <-> Dihydroxyacetone phosphate + H+ + NADPH  (cytosol)
   Genes: MEX5280573_1

25. Alkaline phosphatase, EC 3.1.3.1, 3.1.3.2
   Dihydroxyacetone phosphate + H2O -> Dihydroxyacetone + Phosphate  (cytosol)
   Genes: MEX5279997_1

26. Tagatose-bisphosphate aldolase, EC 4.1.2.40
   D-Tagatose 1,6-biphosphate <-> Dihydroxyacetone phosphate + Glyceraldehyde 3-phosphate  (cytosol)

27. Galactokinase, EC 2.7.1.6
   ATP + D-Galactose <-> ADP + Alpha-D-Galactose 1-phosphate + H+  (cytosol)

28. UDPglucose--hexose-1-phosphate uridylyltransferase, EC 2.7.7.12
   Alpha-D-Galactose 1-phosphate + UDPglucose <-> D-Glucose 1-phosphate + UDPgalactose  (cytosol)
   Genes: MEX5283658_1

29. Phosphoglucomutase, EC 5.4.2.2, 5.4.2.5, 5.4.2.8
   D-Glucose 1-phosphate <-> D-Glucose 6-phosphate  (cytosol)
   Genes: MEX5281423_1 or MEX5282174_1 or MEX5282230_1

30. Alpha,alpha-trehalose-phosphate synthase (UDP-forming), EC 2.4.1.15
   D-Glucose 6-phosphate + UDPglucose -> H+ + Alpha,alpha'-Trehalose 6-phosphate + UDP  (cytosol)
   Genes: MEX5281037_1

31. Trehalose-6-phosphate hydrolase, EC 3.2.1.122, 3.2.1.93
   H2O + Alpha,alpha'-Trehalose 6-phosphate -> D-Glucose 6-phosphate + D-Glucose  (cytosol)
   Genes: MEX5283870_1

32. Xylose isomerase, EC 5.3.1.5
   D-Glucose <-> D-Fructose  (cytosol)

33. Trehalose-phosphatase, EC 3.1.3.12
   H2O + Alpha,alpha'-Trehalose 6-phosphate -> Phosphate + Trehalose  (cytosol)
   Genes: MEX5281036_1 or MEX5281037_1

34. Maltose trehalose isomerase, EC 5.4.99.16
   Trehalose <-> Maltose  (cytosol)
   Genes: MEX5283148_1

35. Amylomaltase (maltotriose), EC 2.4.1.25
   Maltose + Maltotriose -> D-Glucose + Maltotetraose  (cytosol)
   Genes: MEX5281286_1

36. Amylomaltase (maltotetraose), EC 2.4.1.25
   Maltose + Maltotetraose -> D-Glucose + Maltopentaose  (cytosol)
   Genes: MEX5281286_1

37. Amylomaltase (maltopentaose), EC 2.4.1.25
   Maltose + Maltopentaose -> D-Glucose + Maltohexaose  (cytosol)
   Genes: MEX5281286_1

38. Amylomaltase (maltohexaose), EC 2.4.1.25
   Maltose + Maltohexaose -> D-Glucose + Maltoheptaose  (cytosol)
   Genes: MEX5281286_1

39. Maltodextrin glucosidase (maltoheptaose), EC 3.2.1.20
   H2O + Maltoheptaose -> D-Glucose + Maltohexaose  (cytosol)
   Genes: MEX5280131_1

40. Maltodextrin glucosidase (maltohexaose), EC 3.2.1.20
   H2O + Maltohexaose -> D-Glucose + Maltopentaose  (cytosol)
   Genes: MEX5280131_1

41. Maltodextrin glucosidase (maltopentaose), EC 3.2.1.20, 3.2.1.74
   H2O + Maltopentaose -> D-Glucose + Maltotetraose  (cytosol)
   Genes: MEX5280131_1

42. Maltodextrin glucosidase (maltotetraose)
   H2O + Maltotetraose -> D-Glucose + Maltotriose  (cytosol)
   Genes: MEX5280131_1

43. Maltodextrin glucosidase (maltotriose), EC 3.2.1.20
   H2O + Maltotriose -> D-Glucose + Maltose  (cytosol)
   Genes: MEX5280131_1

44. Maltooligosyltrehalose synthase (maltotetraose)
   Maltotetraose -> Maltosyltrehalose  (cytosol)
   Genes: MEX5283151_1

45. Maltooligosyltrehalose trehalohydrolase (maltosyltrehalose)
   H2O + Maltosyltrehalose -> Maltose + Trehalose  (cytosol)
   Genes: MEX5283162_1

46. TREP
   Phosphate + Trehalose -> D-Glucose 1-phosphate + D-Glucose  (cytosol)

47. Maltooligosyltrehalose synthase (maltopentaose)
   Maltopentaose -> Maltotriosyltrehalose  (cytosol)
   Genes: MEX5283151_1

48. Maltooligosyltrehalose trehalohydrolase (maltotriosyltrehalose)
   H2O + Maltotriosyltrehalose -> Maltotriose + Trehalose  (cytosol)
   Genes: MEX5283162_1

49. Maltooligosyltrehalose synthase (maltohexaose)
   Maltohexaose -> Maltotetraosyltrehalose  (cytosol)
   Genes: MEX5283151_1

50. Maltooligosyltrehalose trehalohydrolase (maltotetraosyltrehalose)
   H2O + Maltotetraosyltrehalose -> Maltotetraose + Trehalose  (cytosol)
   Genes: MEX5283162_1

51. Maltooligosyltrehalose synthase (maltoheptaose)
   Maltoheptaose -> Maltopentaosyltrehalose  (cytosol)
   Genes: MEX5283151_1

52. Maltooligosyltrehalose trehalohydrolase (maltopentaosyltrehalose)
   H2O + Maltopentaosyltrehalose -> Maltopentaose + Trehalose  (cytosol)
   Genes: MEX5283162_1

53. UDPglucose 4-epimerase, EC 5.1.3.2
   UDPglucose <-> UDPgalactose  (cytosol)
   Genes: MEX5282534_1 or MEX5282970_1

54. Gamma-glutamyl-gamma-aminobutyric acid hydrolase, EC 3.5.1.94
   Gamma-glutamyl-gamma aminobutyric acid + H2O -> 4-Aminobutanoate + L-Glutamate  (cytosol)
   Genes: MEX5281325_1

55. Gamma glutamyl putrescine synthase, EC 6.3.1.11
   ATP + L-Glutamate + Putrescine -> ADP + Gamma-glutamyl-putrescine + H+ + Phosphate  (cytosol)

56. Gamma glutamyl putrescine oxidase
   Gamma-glutamyl-putrescine + H2O + O2 -> Gamma-glutamyl-gamma-butyraldehyde + Hydrogen peroxide + Ammonium  (cytosol)
   Genes: MEX5280129_1

57. Glycine transaminase, EC 2.6.1.4, 2.6.1.44
   L-Glutamate + Glyoxylate -> 2-Oxoglutarate + Glycine  (cytosol)
   Genes: MEX5282781_1

58. Taurine dioxygenase, EC 1.14.11.17
   2-Oxoglutarate + O2 + Taurine -> Aminoacetaldehyde + CO2 + H+ + Sulfite + Succinate  (cytosol)

59. Gluconokinase, EC 2.7.1.12
   ATP + D-Gluconate -> 6-Phospho-D-gluconate + ADP + H+  (cytosol)
   Genes: MEX5282696_1

60. Hydroxypyruvate reductase (NADH), EC 1.1.1.26, 1.1.1.29, 1.1.1.81
   H+ + Hydroxypyruvate + NADH -> (R)-Glycerate + NAD+  (cytosol)
   Genes: MEX5281940_1

61. Tartronate semialdehyde reductase, EC 1.1.1.60
   2-Hydroxy-3-oxopropanoate + H+ + NADH <-> (R)-Glycerate + NAD+  (cytosol)
   Genes: MEX5280736_1

62. Hydroxypyruvate reductase (NADPH), EC 1.1.1.79, 1.1.1.81
   H+ + Hydroxypyruvate + NADPH -> (R)-Glycerate + NADP+  (cytosol)
   Genes: MEX5280508_1

63. Ketoinositol reductase
   2-Inosose + H+ + NADPH -> Myo-Inositol + NADP+  (cytosol)
   Genes: MEX5283611_1

64. Myo-Inositol:oxygen oxidoreductase, EC 1.13.99.1
   Myo-Inositol + O2 <-> D-Glucuronate + H2O + H+  (cytosol)

65. Lactaldehyde dehydrogenase, EC 1.2.1.22
   H2O + L-Lactaldehyde + NAD+ -> 2 H+ + L-Lactate + NADH  (cytosol)
   Genes: MEX5283520_1

66. Lacaldehyde reductase (S-propane-1,2-diol forming), EC 1.1.1.77
   H+ + L-Lactaldehyde + NADH <-> (S)-Propane-1,2-diol + NAD+  (cytosol)

67. 3-Methylbutanoyl-CoA:(acceptor) 2,3-oxidoreductase, EC 1.3.8.4, 1.3.8.7, 1.3.99.10
   FAD + Isovaleryl-CoA <-> 3-Methylbut-2-enoyl-CoA + FADH2  (cytosol)

68. 2-oxopent-4-enoate hydratase, EC 4.2.1.80
   H2O + 2-Oxopent-4-enoate -> 4-Hydroxy-2-oxopentanoate  (cytosol)

69. 4-hydroxy-2-oxopentanoate aldolase, EC 4.1.2.n4, 4.1.3.39
   4-Hydroxy-2-oxopentanoate -> Acetaldehyde + Pyruvate  (cytosol)

70. Aldehyde dehydrogenase (acetaldehyde, NAD), EC 1.2.1.3, 1.2.1.5
   Acetaldehyde + H2O + NAD+ -> Acetate + 2 H+ + NADH  (cytosol)
   Genes: MEX5283520_1

71. Aldehyde dehydrogenase (acetaldehyde, NADP), EC 1.2.1.-, 1.2.1.4, 1.2.1.5
   Acetaldehyde + H2O + NADP+ -> Acetate + 2 H+ + NADPH  (cytosol)
   Genes: MEX5280133_1 or MEX5282172_1

72. Ring 1,2-phenylacetyl-CoA epoxidase (NADPH)
   H+ + NADPH + O2 + Phenylacetyl-CoA -> H2O + NADP+ + Ring 1,2-epoxyphenylacetyl-CoA  (cytosol)

73. Ring 1,2-epoxyphenylacetyl-CoA isomerase (oxepin-CoA forming)
   Ring 1,2-epoxyphenylacetyl-CoA <-> 2-oxepin-2(3H)-ylideneacetyl-CoA  (cytosol)

74. Oxepin-CoA hydrolase/ 3-oxo-5,6-dehydrosuberyl-CoA semialdehyde dehydrogenase (NADP+)
   2-oxepin-2(3H)-ylideneacetyl-CoA + 2 H2O + NADP+ -> 3-oxo-5,6-dehydrosuberyl-CoA + 2 H+ + NADPH  (cytosol)

75. 3-oxo-5,6-dehydrosuberyl-CoA thiolase, EC 2.3.1.223
   3-oxo-5,6-dehydrosuberyl-CoA + CoA -> 2,3-dehydroadipyl-CoA + Acetyl-CoA  (cytosol)

76. 2,3-dehydroadipyl-CoA hydratase, EC 4.2.1.17
   2,3-dehydroadipyl-CoA + H2O <-> (3S)-3-Hydroxyadipyl-CoA  (cytosol)
   Genes: MEX5281387_1

77. 3-hydroxyadipyl-CoA dehydrogenase (NAD+), EC 1.1.1.157, 1.1.1.35
   (3S)-3-Hydroxyadipyl-CoA + NAD+ <-> H+ + NADH + 3-Oxoadipyl-CoA  (cytosol)

78. Phosphofructokinase, EC 2.7.1.11, 2.7.1.144, 2.7.1.56
   ATP + D-Tagatose 6-phosphate -> ADP + H+ + D-Tagatose 1,6-biphosphate  (cytosol)
   Genes: MEX5283796_1

79. Phosphoglycolate phosphatase, EC 3.1.3.18
   2-Phosphoglycolate + H2O -> Glycolate + Phosphate  (cytosol)
   Genes: MEX5280982_1 or MEX5282094_1 or MEX5282230_1

80. Glycolate oxidase
   Glycolate + Menaquinone 8 -> Glyoxylate + Menaquinol 8  (cytosol)
   Genes: MEX5281941_1

81. Phosphomannomutase, EC 5.4.2.8
   D-Mannose 1-phosphate <-> D-Mannose 6-phosphate  (cytosol)
   Genes: MEX5283665_1

82. Mannose-6-phosphate isomerase, EC 5.3.1.8
   D-Mannose 6-phosphate <-> D-Fructose 6-phosphate  (cytosol)
   Genes: MEX5282001_1 or MEX5283665_1

83. Phosphopentomutase 2 (deoxyribose), EC 5.4.2.7
   2-Deoxy-D-ribose 1-phosphate <-> 2-Deoxy-D-ribose 5-phosphate  (cytosol)
   Genes: MEX5280969_1

84. Deoxyribose-phosphate aldolase, EC 4.1.2.4
   2-Deoxy-D-ribose 5-phosphate -> Acetaldehyde + Glyceraldehyde 3-phosphate  (cytosol)
   Genes: MEX5280968_1

85. Ribose 1-phosphokinase
   ATP + Alpha-D-Ribose 1-phosphate -> ADP + H+ + D-Ribose 1,5-bisphosphate  (cytosol)

86. Ribose-1,5-bisphosphokinase, EC 2.7.4.23
   ATP + D-Ribose 1,5-bisphosphate -> ADP + 5-Phospho-alpha-D-ribose 1-diphosphate  (cytosol)

87. Sucrose hydrolyzing enzyme, EC 2.4.1.10, 2.4.1.4, 2.4.1.9, 3.2.1.10, 3.2.1.20, 3.2.1.26, 3.2.1.48
   H2O + Sucrose -> D-Fructose + D-Glucose  (cytosol)
   Genes: MEX5280131_1

88. Uridine hydrolase, EC 3.2.2.3
   H2O + Uridine -> D-Ribose + Uracil  (cytosol)
   Genes: MEX5283090_1 or MEX5283718_1

89. Acyl-CoA dehydrogenase (pentanoyl-CoA)
   FAD + Pentanoyl-CoA <-> FADH2 + Pent-2-enoyl-CoA  (cytosol)